Gut microbiome atlas model msp_0563: Inositol phosphate metabolism
Organism: unclassified Lachnospiraceae (metagenomic species pangenome msp_0563)
4 reactions.
The model file names no subsystems; reactions are grouped by the subsystem or pathway that their identifiers have in BiGG, VMH, KEGG or MetaCyc, so a group may be only a fragment of its pathway.

1. myo-Inositol 1-phosphate phosphahydrolase (rxn00881), EC 3.1.3.25
   H2O + Inositol 1-phosphate => Phosphate + H+ + L-Inositol  (cytosol)

2. myo-Inositol 4-phosphate phosphahydrolase (rxn00882), EC 3.1.3.25
   H2O + Inositol 4-phosphate => Phosphate + H+ + L-Inositol  (cytosol)

3. 5-Dehydro-2-deoxy-D-glyconate-6-phosphate (rxn01176), EC 4.1.2.29, 4.1.2.13
   Glycerone-phosphate + 3-Oxopropanoate => DKHP  (cytosol)

4. ATP:1-Phosphatidyl-1D-myo-inositol 4-phosphotransferase (rxn06365), EC 2.7.1.67
   ATP + 1-Phosphatidyl-myo-inositol => ADP + Phosphatidylinositol 4-phosphate  (cytosol)